Organism: Oryza rufipogon
Source: OrufipogonCyc enzyme list, placed on PMN pathways by enzyme name (computationally predicted pathway/genome database)

Reactions in order:
1. S-adenosyl-L-methionine + GTP + a reduced two electron carrier => (8S)-3',8-cyclo-7,8-dihydroguanosine 5'-triphosphate + L-methionine + 5'-deoxyadenosine + an oxidized electron carrier + H+ (EC 4.1.99.22)
   enzyme: GTP 3',8'-cyclase, encoded by ORUFI02G11200, ORUFI04G16350, ORUFI12G14440
2. (8S)-3',8-cyclo-7,8-dihydroguanosine 5'-triphosphate => cyclic pyranopterin phosphate + diphosphate (EC 4.6.1.17)
   enzyme: cyclic pyranopterin monophosphate synthase, encoded by ORUFI04G16350
3. cyclic pyranopterin phosphate + 2 thiocarboxylated [small subunit of molybdopterin synthase] + H2O => molybdopterin + 2 small subunit of molybdopterin synthase + 3 H+ (EC 2.8.1.12)
   enzyme: molybdopterin synthase, encoded by ORUFI02G03250
   follows step 5
4. a small subunit of molybdopterin synthase + ATP + H+ => a carboxy-adenylated [small subunit of molybdopterin synthase] + diphosphate (EC 2.7.7.80)
   enzyme: molybdopterin-synthase adenylyltransferase, encoded by ORUFI02G19670, ORUFI02G37930
5. a carboxy-adenylated [small subunit of molybdopterin synthase] + a [molybdopterin synthase sulfurtransferase]-S-sulfanyl-L-cysteine + a reduced two electron carrier => a thiocarboxylated [small subunit of molybdopterin synthase] + a [molybdopterin synthase sulfurtransferase]-L-cysteine + AMP + an oxidized electron carrier + H+ (EC 2.8.1.11)
   enzyme: molybdopterin synthase sulfurtransferase, encoded by ORUFI02G19670, ORUFI02G37930
6. H+ + molybdopterin + ATP => adenylyl-molybdopterin + diphosphate (EC 2.7.7.75)
   no enzyme is linked to this step in the database
   follows step 3
7. adenylyl-molybdopterin + molybdate + H+ => MoO2-molybdopterin cofactor + AMP + H2O (EC 2.10.1.1)
   enzyme: molybdopterin molybdotransferase, encoded by ORUFI04G30010
8. L-cysteine + an [L-cysteine desulfurase]-L-cysteine <=> L-alanine + an [L-cysteine desulfurase]-S-sulfanyl-L-cysteine (EC 2.8.1.7)
   enzyme: L-cysteine:[protein cysteine] sulfurtransferase, encoded by ORUFI11G06480, ORUFI12G05920, ORUFI12G05950, ORUFI12G09870, ORUFI03G05350, ORUFI01G32800, ORUFI09G06940

Genes (14): ORUFI02G11200, ORUFI04G16350, ORUFI12G14440, ORUFI02G03250, ORUFI02G19670, ORUFI02G37930, ORUFI04G30010, ORUFI11G06480, ORUFI12G05920, ORUFI12G05950, ORUFI12G09870, ORUFI03G05350, ORUFI01G32800, ORUFI09G06940

The pathway described above is: molybdenum cofactor biosynthesis

Identifier: PWY-6823
Pathway class: Molybdenum-Containing Cofactor Biosynthesis
Linked pathways: molybdopterin -> molybdenum cofactor biosynthesis
Evidence in the reference record: experimental

Summary (from the reference record of this pathway):
General Background The transition element molybdenum (Mo) has been long known as an essential micronutrient across the kingdoms of plants, animals, fungi and bacteria. However, molybdate itself is catalytically inactive and, with the exception of bacterial nitrogenase, needs to be activated through complexation by a special cofactor. There are several molybdenum cofactors, including molybdopterin (MPT), guanylyl molybdenum cofactor (MGD), cytidylyl molybdenum cofactor, or others [PMID 1587808]. The chemical nature and biosynthesis of molybdenum cofactors have been investigated in detail in bacteria [PMID 7836363, 8514783, 8514782, 1587808, 14761975] and plants [PMID 16669776, 16784786, 12147719, 16234918, 9421926]. All of the different cofactors are synthesized from molybdopterin (MPT). The variability of the molybdenum cofactors found in bacteria is achieved by the attachment of GMP, AMP, IMP, or CMP to the phosphate group of MPT. The MPT structure is conserved in all organisms and it has been demonstrated that its biosynthesis is preserved in bacteria and plants alike. It is produced from GTP via cyclic pyranopterin monophosphate (precursor Z) in two steps catalyzed by cyclic pyranopterin monophosphate synthase and molybdopterin synthase [PMID 7890743]. The small subunits of MPT synthases from different organisms (such as the bacterial MoaD protein) contain a double glycine motif at the C terminus. The free carboxylate group of the terminal glycine is activated by an accessory protein (MoeB in bacteria, MOCS3 in humans and Cnx5 in plants) to a carboxy-adenylate form, which is then sulfurylated by a sulfurase, resulting in a thiocarboxylate. Each small subunit in the complex donates the sulfur atom of the thiocarboxylate to cyclic pyranopterin monophosphate, resulting in formation of molybdopterin [PMID 11459846]. The insertion of Mo into molybdopterin, forming the biologically active prosthetic group, is catalyzed in eukaryotes by a multifunctional two-domain protein. The protein first activates molybdopterin to adenylyl-molybdopterin [PMID 15504727, 9341109, 11554796, 12590921, 10823911] and then inserts molybdate into the cofactor in a step that involves AMP cleavage [PMID 16636046, 15504727]. In a somewhat analogous manner, in Escherichia coli the MoeA protein mediates ligation of Mo to molybdopterin while the MogA protein enhances this process in an ATP-dependent manner [PMID 17198377]. The insertion of Mo coincides with the release of copper bound to the molybdopterin dithiolate sulfur [PMID 15306815] which seems to play a more stabilizing role of MPT-AMP than being actively involved in Mo insertion [PMID 16636046]. About This Pathway A difference between the prokaryotic and eukaryotic pathways occurs early in the pathway. In the bacterial pathway, the cysteine desulfurase (IscS) transfers a sulfur atom from L-cysteine directly to the small subunit of the MPT synthase, MoaD. In the eukaryotic pathway the sulfur from L-cysteine is first transferred to a cysteine desulfurylase (NFS1) [PMID 18650437], which transfers it to the sulfurylase domain of MOCS3. The latter transfers the sulfur to the small subunit of the molybdopterin synthase. Other differences between the two pathways are at the enzyme level. Some of the eukaryotic enzymes are fusion proteins with two functional domains, each catalyzing a different step in the pathway, while the bacterial proteins are single domain enzymes and catalyze only a single step.
